Organism: Hyalangium minutum. Proteins placed by automatic annotation (unreviewed entries).

Member: 3-hydroxyacyl-CoA dehydrogenase (EC 1.1.1.35). Genes: DB31_0585 (A0A085WXB0), DB31_0714 (A0A085WXN8)
  a (3S)-3-hydroxyacyl-CoA + NAD(+) = a 3-oxoacyl-CoA + NADH + H(+) [RHEA:22432]
Other members. Genes: DB31_2970 (A0A085W5E8), DB31_0096 (A0A085WVX2), DB31_0404 (A0A085WWT0)

Pathway: fatty acid beta-oxidation (lipid metabolism) in Hyalangium minutum.
